L-leucine biosynthesis in Leptotrichia shahii

Class: Amino-acid biosynthesis. Proteins placed by automatic annotation (unreviewed entries).

Sub-pathway: L-leucine from 3-methyl-2-oxobutanoate
Step 1 of 4: 2-isopropylmalate synthase (EC 2.3.3.13). Genes: leuA (JCM16776_0337, A0A510JLI6)
  3-methyl-2-oxobutanoate + acetyl-CoA + H2O = (2S)-2-isopropylmalate + CoA + H(+) [RHEA:21524]
Step 2 of 4: 3-isopropylmalate dehydratase (EC 4.2.1.33). Genes: leuC (JCM16776_0323, A0A510JLA2), leuD (JCM16776_0322, A0A510JLA8)
  (2R,3S)-3-isopropylmalate = (2S)-2-isopropylmalate [RHEA:32287]
Step 3 of 4: 3-isopropylmalate dehydrogenase (EC 1.1.1.85). Genes: leuB (JCM16776_0312, A0A510JL97)
  (2R,3S)-3-isopropylmalate + NAD(+) = 4-methyl-2-oxopentanoate + CO2 + NADH [RHEA:32271]
